Organism: Utricularia gibba
Source: MapMan bin assignment (PLAZA 5.0)

Genes assigned to this bin (5):
unitig_62.g23586, unitig_62.g23587, unitig_63.g29481, unitig_63.g29483, unitig_90.g27577

MapMan bin: Secondary metabolism > terpenoids > terpene biosynthesis > mono-/sesquiterpene-/diterpene synthase
Identifier: 9.1.4.2
Parent bin: Secondary metabolism > terpenoids > terpene biosynthesis
